A KEGG organism pathway
Organism: Oceanobacillus zhaokaii (Prokaryotes > Bacteria > Bacilli > Oceanobacillus)
Projected from a reference pathway through KEGG orthologs, so not all of it need apply to this organism.

## Reactions
  Nicotinate D-ribonucleotide <=> Deamino-NAD+. ATP + Nicotinate D-ribonucleotide <=> Diphosphate + Deamino-NAD+ (R03005, EC 2.7.7.18). Catalysed by nicotinate-nucleotide adenylyltransferase: CUC15_11575.
  Deamino-NAD+ => NAD+. ATP + Deamino-NAD+ + Ammonia <=> AMP + Diphosphate + NAD+ (R00189, EC 6.3.1.5). Catalysed by NAD+ synthase: CUC15_14145.
  Succinate semialdehyde => Succinate. Succinate semialdehyde + NAD+ + H2O <=> Succinate + NADH + H+ (R00713, EC 1.2.1.16). Catalysed by succinate-semialdehyde dehydrogenase / glutarate-semialdehyde dehydrogenase: gabD (CUC15_05280), gabD (CUC15_15905).
  Succinate semialdehyde => Succinate. Succinate semialdehyde + NADP+ + H2O <=> Succinate + NADPH + H+ (R00714, EC 1.2.1.16, 1.2.1.79). Catalysed by succinate-semialdehyde dehydrogenase / glutarate-semialdehyde dehydrogenase: gabD.
  Nicotinate D-ribonucleotide <=> Nicotinate. Nicotinate D-ribonucleotide + Diphosphate + ADP + Orthophosphate <=> Nicotinate + 5-Phospho-alpha-D-ribose 1-diphosphate + ATP + H2O + H+ (R01724, EC 6.3.4.21). Catalysed by nicotinate phosphoribosyltransferase: CUC15_12720.
  Nicotinate D-ribonucleotide => Nicotinate D-ribonucleoside. Nicotinate D-ribonucleotide + H2O <=> Nicotinate D-ribonucleoside + Orthophosphate (R03346, EC 3.1.3.5). Catalysed by 5'-nucleotidase: CUC15_19480.
  Nicotinate D-ribonucleoside <=> Nicotinate. Nicotinate D-ribonucleoside + Orthophosphate <=> Nicotinate + alpha-D-Ribose 1-phosphate + H+ (R02295, EC 2.4.2.1). Catalysed by purine-nucleoside phosphorylase: CUC15_10900; purine-nucleoside phosphorylase: deoD (CUC15_13340).
  Nicotinamide D-ribonucleotide <=> NAD+. ATP + Nicotinamide D-ribonucleotide <=> Diphosphate + NAD+ (R00137, EC 2.7.7.18). Catalysed by nicotinate-nucleotide adenylyltransferase: CUC15_11575.
  NAD+ => NADP+. ATP + NAD+ <=> ADP + NADP+ (R00104, EC 2.7.1.23). Catalysed by NAD+ kinase: CUC15_07650, CUC15_12595.
  NAD+ => Nicotinamide. NAD+ + Histone N6-acetyl-L-lysine + H2O <=> Nicotinamide + Histone-L-lysine + O-Acetyl-ADP-ribose + H+ (R10633, EC 2.3.1.286). Catalysed by NAD-dependent protein deacetylase/lipoamidase: CUC15_18855.
  NAD+ => Nicotinamide. NAD+ + Protein N6-acetyl-L-lysine + H2O <=> Nicotinamide + Protein lysine + O-Acetyl-ADP-ribose + H+ (R10634, EC 2.3.1.286). Catalysed by NAD-dependent protein deacetylase/lipoamidase: CUC15_18855.
  Nicotinamide D-ribonucleotide => Nicotinamide-beta-riboside. Nicotinamide D-ribonucleotide + H2O <=> Nicotinamide-beta-riboside + Orthophosphate (R02323, EC 3.1.3.5). Catalysed by 5'-nucleotidase: CUC15_19480.
  Nicotinamide-beta-riboside <=> Nicotinamide. Nicotinamide-beta-riboside + Orthophosphate <=> Nicotinamide + alpha-D-Ribose 1-phosphate (R02294, EC 2.4.2.1). Catalysed by purine-nucleoside phosphorylase: CUC15_10900; purine-nucleoside phosphorylase: deoD.

This pathway is Nicotinate and nicotinamide metabolism - Oceanobacillus zhaokaii.
KEGG pathway ocn00760
Class: Metabolism > Metabolism of cofactors and vitamins
